A KEGG organism pathway
Organism: Salinicoccus sp. HZC-1 (Prokaryotes > Bacteria > Bacilli > Salinicoccus)
Projected from a reference pathway through KEGG orthologs, so not all of it need apply to this organism.
Only part of this genome's gene assignments is listed here.

Reactions:
  Sulfate => Adenylyl sulfate. ATP + Sulfate <=> Diphosphate + Adenylyl sulfate (R00529, EC 2.7.7.4). Catalysed by sulfate adenylyltransferase: sat (ACKRAT_00090).
  (2S,4S)-4-Hydroxy-2,3,4,5-tetrahydrodipicolinate => 2,3,4,5-Tetrahydrodipicolinate. 2,3,4,5-Tetrahydrodipicolinate + NAD+ + H2O <=> (2S,4S)-4-Hydroxy-2,3,4,5-tetrahydrodipicolinate + NADH + H+ (R04198, EC 1.17.1.8). Catalysed by 4-hydroxy-tetrahydrodipicolinate reductase: dapB (ACKRAT_07440).
  (2S,4S)-4-Hydroxy-2,3,4,5-tetrahydrodipicolinate => 2,3,4,5-Tetrahydrodipicolinate. 2,3,4,5-Tetrahydrodipicolinate + NADP+ + H2O <=> (2S,4S)-4-Hydroxy-2,3,4,5-tetrahydrodipicolinate + NADPH + H+ (R04199, EC 1.17.1.8). Catalysed by 4-hydroxy-tetrahydrodipicolinate reductase: dapB.

Name of this pathway: Monobactam biosynthesis - Salinicoccus sp. HZC-1
KEGG pathway sahz00261
Class: Metabolism > Biosynthesis of other secondary metabolites
